Pathway: adenylosuccinate lyase deficiency pathway
Species: Chinchilla lanigera
Database: Rat Genome Database Pathway Ontology annotations
Description: An autosomal recessive condition resulting from alteration in the de novo purine biosynthetic pathway.
Identifier: PW:0002276
Parent terms: is a inborn error of purine-pyrimidine metabolism pathway
Evidence codes: ISO sequence orthology

Genes annotated directly: ISO from SMPDB (35):
Ada, Adcy10, Adsl, Adss2, Ak1, Ampd1, Aprt, Atad1, Atic, Dguok, Entpd5, Entpd8, Gart, Gda, Gmpr, Gmps, Gucy1a2, Gucy1b1, Guk1, Hprt1, Impdh1, Itpa, Nme6, Nt5c2, Nudt2,
Nudt5, Paics, Pde10a, Pde4d, Pfas, Pnp, Ppat, Prps1l1, Rrm1, Rrm2
